External stimuli response > symbiont > lipid biosynthesis > glycerol-3-phosphate acyl transferase (RAM2)
Quercus lobata, MapMan bin assignment (PLAZA 5.0)

Identifier: 26.10.3.2
Parent bin: External stimuli response > symbiont > lipid biosynthesis

Genes assigned to this bin (2):
- LOC115979444 (glycerol-3-phosphate acyltransferase RAM2-like)
- LOC115982917 (glycerol-3-phosphate acyltransferase RAM2-like)
